Cell cycle organisation > DNA replication > preinitiation > MCM replicative DNA helicase complex
Oryza alta, MapMan bin assignment (PLAZA 5.0)

Identifier: 13.2.1.2
Parent bin: Cell cycle organisation > DNA replication > preinitiation
Child terms with annotated genes: Cell cycle organisation > DNA replication > preinitiation > MCM replicative DNA helicase complex > component MCM2 (2); Cell cycle organisation > DNA replication > preinitiation > MCM replicative DNA helicase complex > component MCM3 (2); Cell cycle organisation > DNA replication > preinitiation > MCM replicative DNA helicase complex > component MCM4 (2); Cell cycle organisation > DNA replication > preinitiation > MCM replicative DNA helicase complex > component MCM5 (3); Cell cycle organisation > DNA replication > preinitiation > MCM replicative DNA helicase complex > component MCM6 (2); Cell cycle organisation > DNA replication > preinitiation > MCM replicative DNA helicase complex > component MCM7 (2); Cell cycle organisation > DNA replication > preinitiation > MCM replicative DNA helicase complex > associated component ETG1 (2); Cell cycle organisation > DNA replication > preinitiation > MCM replicative DNA helicase complex > associated component BICE1 (3)

Cell cycle organisation > DNA replication > preinitiation > MCM replicative DNA helicase complex > component MCM2 (2):
GWHGAZTO064034, GWHGAZTO011992

Cell cycle organisation > DNA replication > preinitiation > MCM replicative DNA helicase complex > component MCM3 (2):
GWHGAZTO035361 GWHGAZTO084281

Cell cycle organisation > DNA replication > preinitiation > MCM replicative DNA helicase complex > component MCM4 (2):
GWHGAZTO003278 GWHGAZTO055627

Cell cycle organisation > DNA replication > preinitiation > MCM replicative DNA helicase complex > component MCM5 (3):
GWHGAZTO002996, GWHGAZTO021259, GWHGAZTO055415

Cell cycle organisation > DNA replication > preinitiation > MCM replicative DNA helicase complex > component MCM6 (2):
GWHGAZTO033447, GWHGAZTO082486

Cell cycle organisation > DNA replication > preinitiation > MCM replicative DNA helicase complex > component MCM7 (2):
GWHGAZTO067363, GWHGAZTO015446

Cell cycle organisation > DNA replication > preinitiation > MCM replicative DNA helicase complex > associated component ETG1 (2):
- GWHGAZTO041075
- GWHGAZTO053399

Cell cycle organisation > DNA replication > preinitiation > MCM replicative DNA helicase complex > associated component BICE1 (3):
- GWHGAZTO040069
- GWHGAZTO054499
- GWHGAZTO058775
